One subsystem of EMBL GEMs Mycoplasma bovigenitalium 51080, a genome-scale metabolic model of Mycoplasma bovigenitalium 51080: 5 reactions and 4 genes.
The model file names no subsystems; reactions are grouped by the subsystem or pathway that their identifiers have in BiGG, VMH, KEGG or MetaCyc, so a group may be only a fragment of its pathway.

1. Glucose 6 phosphate isomerase, EC 5.3.1.9
   D-Glucose 6-phosphate <-> Beta D glucose 6 phosphate  (cytosol)
   Genes: WP_004418966.1

2. Ribose-5-phosphate isomerase, EC 5.3.1.6
   Alpha-D-Ribose 5-phosphate <-> D-Ribulose 5-phosphate  (cytosol)
   Genes: WP_004421117.1

3. Ribulose 5-phosphate 3-epimerase, EC 5.1.3.1
   D-Ribulose 5-phosphate <-> D-Xylulose 5-phosphate  (cytosol)
   Genes: WP_004421177.1

4. Transketolase, EC 2.2.1.1
   Alpha-D-Ribose 5-phosphate + D-Xylulose 5-phosphate <-> Glyceraldehyde 3-phosphate + Sedoheptulose 7-phosphate  (cytosol)
   Genes: WP_004419379.1

5. Transketolase, EC 2.2.1.1
   D-Erythrose 4-phosphate + D-Xylulose 5-phosphate <-> D-Fructose 6-phosphate + Glyceraldehyde 3-phosphate  (cytosol)
   Genes: WP_004419379.1

Subsystem: Pentose phosphate pathway